Organism: Cucumis sativus
Source: MapMan bin assignment (MapMan store resource 536)

Genes assigned to this bin (1):
- csav3_1g038240

MapMan bin: Cell division > DNA replication > maturation > flap structure-specific endonuclease (FEN1)
Identifier: 13.1.4.2
Parent bin: Cell division > DNA replication > maturation
